1-deoxy-D-xylulose 5-phosphate biosynthesis in Zoogloea dura

Class: Metabolic intermediate biosynthesis. Proteins placed by automatic annotation (unreviewed entries).

Sub-pathway: 1-deoxy-D-xylulose 5-phosphate from D-glyceraldehyde 3-phosphate and pyruvate
Step 1 of 1: 1-deoxy-D-xylulose-5-phosphate synthase (EC 2.2.1.7). Genes: dxs (HHL15_12590, A0A848G6L9)
  D-glyceraldehyde 3-phosphate + pyruvate + H(+) = 1-deoxy-D-xylulose 5-phosphate + CO2 [RHEA:12605]
